# Pinene, camphor and geraniol degradation - Halalkalicoccus jeotgali
KEGG pathway hje00907
Organism: Halalkalicoccus jeotgali (Prokaryotes > Archaea > Methanobacteriota > Halalkalicoccus)
Derived from the reference map by orthology, which does not show that the pathway is active here.
Class: Metabolism > Metabolism of terpenoids and polyketides

Reactions:
7-Methyl-3-oxo-6-octenoyl-CoA => 5-Methylhex-4-enoyl-CoA. 7-Methyl-3-oxo-6-octenoyl-CoA + CoA <=> 5-Methylhex-4-enoyl-CoA + Acetyl-CoA (R08091, EC 2.3.1.16). Catalysed by acetyl-CoA acyltransferase: HacjB3_04015, HacjB3_16236.
5-Methyl-3-oxo-4-hexenoyl-CoA => 3-Methylcrotonyl-CoA. 5-Methyl-3-oxo-4-hexenoyl-CoA + CoA <=> 3-Methylcrotonyl-CoA + Acetyl-CoA (R08095, EC 2.3.1.16). Catalysed by acetyl-CoA acyltransferase: HacjB3_04015, HacjB3_16236.
